Plant cellulose biosynthesis in Vigna unguiculata

Class: Glycan metabolism. Proteins placed by automatic annotation (unreviewed entries).

Member: cellulose synthase (UDP-forming) (EC 2.4.1.12). Genes: DEO72_LG2g810 (A0A4D6KY15), DEO72_LG2g4129 (A0A4D6L5H3), DEO72_LG2g4841 (A0A4D6L7I3), DEO72_LG2g5145 (A0A4D6L8D5), DEO72_LG3g41 (A0A4D6LAG1), DEO72_LG5g2615 (A0A4D6M1U3), DEO72_LG6g143 (A0A4D6M3W4), DEO72_LG6g278 (A0A4D6M6H2), DEO72_LG9g3098 (A0A4D6N5D0), DEO72_LG11g199 (A0A4D6NHS4), DEO72_LG11g1136 (A0A4D6NLB7), DEO72_LG11g1135 (A0A4D6NQR5), DEO72_LG11g3293 (A0A4D6NQU2), DEO72_LG11g3246 (A0A4D6NQX8)
  [(1->4)-beta-D-glucosyl](n) + UDP-alpha-D-glucose = [(1->4)-beta-D-glucosyl](n+1) + UDP + H(+) [RHEA:19929]
